4 hydroxyphenylacetate catabolism in Vibrio panuliri CAIM 703
Subsystem of EMBL GEMs Vibrio panuliri CAIM 703, a genome-scale metabolic model of Vibrio panuliri CAIM 703. It holds 7 reactions and 4 genes.
The model file names no subsystems; reactions are grouped by the subsystem or pathway that their identifiers have in BiGG, VMH, KEGG or MetaCyc, so a group may be only a fragment of its pathway.

1. 4 hydroxyphenylacetate 3 monooxygenase nadh, EC 1.14.14.9
   H+ + NADH + O2 + 4-Hydroxyphenylacetate => H2O + NAD+ + 3-4-Dihydroxyphenylacetate  (cytosol)
   Genes: WP_075705779.1

2. 3 4 dihydroxyphenylacetate 2 3 dioxygenase, EC 1.13.11.15
   O2 + 3-4-Dihydroxyphenylacetate => H+ + 2-Hydroxy-5-carboxymethylmuconate-Semialdehyde  (cytosol)

3. 4 carboxy 2 hydroxymuconate 6 semialdehyde dehydrogenase, EC 1.2.1.60
   H2O + NAD+ + 2-Hydroxy-5-carboxymethylmuconate-Semialdehyde => 2 H+ + NADH + 5-Carboxymethyl-2-hydroxymuconate  (cytosol)
   Genes: WP_075709373.1

4. 5 carboxymethyl 2 hydroxymuconate delta isomerase, EC 5.3.3.10
   5-Carboxymethyl-2-hydroxymuconate => 5-Carboxy-2-oxohept-3-enedioate  (cytosol)
   Genes: WP_075708817.1

5. 5 carboxy 2 oxohept 3 enedioate decarboxylation
   H+ + 5-Carboxy-2-oxohept-3-enedioate => CO2 + 2-Hydroxyhepta-2-4-dienedioate  (cytosol)
   Genes: WP_075706514.1

6. 2hh24dd hydratase
   H2O + 2-Hydroxyhepta-2-4-dienedioate => 4-Hydroxy-2-ketopimelate  (cytosol)

7. 4h2kpi Lyase, EC 4.1.2.52
   4-Hydroxy-2-ketopimelate => Pyruvate + Succinic semialdehyde  (cytosol)